phaeogem Undaria pinnatifida: Reactions with no subsystem (part 4 of 10)
Organism: Undaria pinnatifida
1117 reactions and 4205 genes.

reaction | equation | compartment | EC | gene rule | PMID
dipeptidyl-peptidase | a dipeptidyl-peptidase I substrate + H2O => a dipeptide + a peptide + 2 H+ | cytosol | - | (UNPIN0107CG0120 and UNPIN0107CG0140 and UNPIN0107CG0100) or (UNPIN2170CG0020) or (UNPIN0107CG0090) or (UNPIN0272CG0140 and UNPIN0272CG0160) or (UNPIN0107CG0090 and UNPIN0107CG0120 and UNPIN0107CG0140 and UNPIN0107CG0100) or (UNPIN0085CG0070) or (UNPIN0312CG0100) or (UNPIN1148CG0030 and UNPIN1321CG0020) | -
MDP | H2O + a dipeptide => 2 a proteinogenic amino acid | cytosol | - | (UNPIN0089CG0230 and UNPIN0089CG0200) or (UNPIN0089CG0230) or (UNPIN0089CG0200) | -
TPP | a tripeptidyl-peptidase II substrate + H2O => a tripeptide + a peptide + 2 H+ | cytosol | - | (UNPIN0953CG0030 and UNPIN0793CG0040) or (UNPIN0074CG0060) or (UNPIN0010CG0060 and UNPIN0588CG0100 and UNPIN0034CG0010) or (UNPIN0039CG0170) or (UNPIN0067CG0240) or (UNPIN0005CG0120 and UNPIN0005CG0160 and UNPIN0015CG0010 and UNPIN0015CG0030 and UNPIN3347CG0010) or (UNPIN0793CG0070 and UNPIN0793CG0040 and UNPIN0148CG0160 and UNPIN0953CG0030) or (UNPIN0274CG0120) or (UNPIN0005CG0150 and UNPIN0005CG0190 and UNPIN0665CG0010 and UNPIN0005CG0130 and UNPIN3342CG0010) or (UNPIN0274CG0110) or (UNPIN0005CG0180) or (UNPIN0010CG0020 and UNPIN0010CG0040) or (UNPIN0010CG0020 and UNPIN0010CG0060 and UNPIN0793CG0040 and UNPIN1069CG0010 and UNPIN0953CG0030 and UNPIN0010CG0040 and UNPIN0793CG0070 and UNPIN0148CG0160 and UNPIN0588CG0100 and UNPIN0034CG0010) or (UNPIN0010CG0020) or (UNPIN0793CG0040) or (UNPIN0274CG0130) or (UNPIN0010CG0040) or (UNPIN0588CG0100 and UNPIN0034CG0010) or (UNPIN0793CG0070 and UNPIN0148CG0160) or (UNPIN0005CG0120 and UNPIN0005CG0160 and UNPIN0015CG0010 and UNPIN0015CG0030 and UNPIN0067CG0240 and UNPIN0005CG0150 and UNPIN3347CG0010 and UNPIN0005CG0190 and UNPIN0665CG0010 and UNPIN0005CG0130 and UNPIN3342CG0010) or (UNPIN0074CG0060 and UNPIN0274CG0130 and UNPIN0274CG0120) or (UNPIN0005CG0160 and UNPIN0005CG0120 and UNPIN0015CG0010 and UNPIN0015CG0030 and UNPIN0005CG0150 and UNPIN3347CG0010 and UNPIN0005CG0190 and UNPIN0665CG0010 and UNPIN0005CG0130 and UNPIN3342CG0010) | -
dipeptidyl-peptidase | a dipeptidyl-peptidase II substrate + H2O => a dipeptide + a peptide + 2 H+ | cytosol | - | (UNPIN0107CG0120 and UNPIN0107CG0140 and UNPIN0107CG0100) or (UNPIN2170CG0020) or (UNPIN0107CG0090) or (UNPIN0272CG0140 and UNPIN0272CG0160) or (UNPIN0107CG0090 and UNPIN0107CG0120 and UNPIN0107CG0140 and UNPIN0107CG0100) or (UNPIN0085CG0070) or (UNPIN0312CG0100) or (UNPIN1148CG0030 and UNPIN1321CG0020) | -
dipeptidyl-peptidase | a dipeptidyl-peptidase III substrate + H2O => a peptide + a dipeptide + 2 H+ | cytosol | - | (UNPIN0107CG0120 and UNPIN0107CG0140 and UNPIN0107CG0100) or (UNPIN2170CG0020) or (UNPIN0107CG0090) or (UNPIN0272CG0140 and UNPIN0272CG0160) or (UNPIN0107CG0090 and UNPIN0107CG0120 and UNPIN0107CG0140 and UNPIN0107CG0100) or (UNPIN0085CG0070) or (UNPIN0312CG0100) or (UNPIN1148CG0030 and UNPIN1321CG0020) | -
dipeptidyl-peptidase | a dipeptidyl-peptidase IV substrate + H2O => a dipeptide + a peptide + 2 H+ | cytosol | - | (UNPIN2170CG0020) or (UNPIN0107CG0120 and UNPIN0107CG0140 and UNPIN0107CG0100) or (UNPIN0085CG0070) or (UNPIN1331CG0020 and UNPIN3637CG0020) or (UNPIN0107CG0090) or (UNPIN0272CG0140 and UNPIN0272CG0160) or (UNPIN0107CG0090 and UNPIN0107CG0120 and UNPIN0107CG0140 and UNPIN0107CG0100) or (UNPIN0312CG0100) or (UNPIN1148CG0030 and UNPIN1321CG0020) | -
tripeptidyl-peptidase | a tripeptidyl-peptidase I substrate + H2O => a peptide + 2 H+ + a tripeptide | cytosol | - | (UNPIN0039CG0170) or (UNPIN0284CG0180) or (UNPIN0865CG0110 and UNPIN0297CG0280) | -
PCP | a lysosomal Pro-Xaa carboxypeptidase substrate + H2O => a peptide with a C-terminal L-proline + a proteinogenic amino acid | cytosol | - | UNPIN0061CG0180 | -
3.4.11.1-RXN | a carboxypeptidase C substrate + H2O => a peptide + a proteinogenic amino acid | cytosol | - | (UNPIN0001CG0400) or (UNPIN0585CG0140 and UNPIN0585CG0150) | -
CPM | a [peptide]-with a C-terminal L-arginine + H2O => a peptide + L-arginine | cytosol | - | (UNPIN0698CG0050) or (UNPIN0509CG0070) or (UNPIN0136CG0100) or (UNPIN0740CG0020) or (UNPIN2657CG0020) or (UNPIN0088CG0310) or (UNPIN0709CG0040 and UNPIN2657CG0020 and UNPIN0081CG0210 and UNPIN0751CG0050 and UNPIN0698CG0050 and UNPIN0740CG0020 and UNPIN0751CG0010 and UNPIN0740CG0030 and UNPIN1776CG0020 and UNPIN1325CG0020 and UNPIN1878CG0010 and UNPIN2657CG0010 and UNPIN1776CG0010 and UNPIN0751CG0030 and UNPIN1325CG0040 and UNPIN1325CG0030 and UNPIN0751CG0040 and UNPIN1878CG0020 and UNPIN0751CG0020) or (UNPIN0136CG0110) or (UNPIN1325CG0030 and UNPIN1878CG0010 and UNPIN2657CG0020) or (UNPIN0709CG0040 and UNPIN1776CG0020 and UNPIN1325CG0040 and UNPIN0751CG0040 and UNPIN2657CG0010 and UNPIN0751CG0010 and UNPIN0081CG0210) or (UNPIN1776CG0010 and UNPIN0751CG0020) or (UNPIN1878CG0010 and UNPIN1325CG0030) or (UNPIN0709CG0040 and UNPIN1776CG0020 and UNPIN1325CG0040 and UNPIN0751CG0040 and UNPIN2657CG0010 and UNPIN0751CG0010) or (UNPIN0751CG0030 and UNPIN0751CG0050 and UNPIN0740CG0030 and UNPIN1325CG0020 and UNPIN1878CG0020) or (UNPIN1776CG0020 and UNPIN0751CG0010) or (UNPIN1878CG0020 and UNPIN0709CG0040 and UNPIN0751CG0030 and UNPIN0740CG0030 and UNPIN0751CG0050 and UNPIN1776CG0020 and UNPIN1325CG0020 and UNPIN1325CG0040 and UNPIN1325CG0030 and UNPIN1878CG0010 and UNPIN0751CG0040 and UNPIN0698CG0050 and UNPIN2657CG0010 and UNPIN0751CG0010 and UNPIN2657CG0020 and UNPIN0081CG0210) or (UNPIN0751CG0040 and UNPIN2657CG0010) or (UNPIN0081CG0210) or (UNPIN0751CG0030 and UNPIN0751CG0050 and UNPIN0740CG0030 and UNPIN1325CG0020 and UNPIN1325CG0030 and UNPIN1878CG0010 and UNPIN0698CG0050 and UNPIN1878CG0020 and UNPIN2657CG0020) or (UNPIN0136CG0120 and UNPIN0136CG0140) | -
ATP:L-arginine N-phosphotransferase | L-arginine + ATP <=> H+ + Nω-phospho-L-arginine + ADP | cytosol | - | UNPIN1481CG0020 and UNPIN2535CG0010 | -
RXN-13568 | 2 L-arginine + 3 a reduced flavodoxin + 4 dioxygen => 3 an oxidized flavodoxin + 4 H2O + 2 H+ + 2 L-citrulline + 2 nitric oxide | cytosol | - | (UNPIN0094CG0140 and UNPIN0094CG0110) or (UNPIN0094CG0180 and UNPIN0094CG0100 and UNPIN0094CG0110 and UNPIN0094CG0140 and UNPIN0094CG0190) or (UNPIN0094CG0180 and UNPIN0094CG0190 and UNPIN0094CG0100) or (UNPIN0094CG0120) | -
Adrenodoxin reductase | a reduced flavodoxin + NADP+ <=> an oxidized flavodoxin + NADPH + H+ | cytosol | - | (UNPIN0084CG0020) or (UNPIN0213CG0280) | -
3.4.11.1-RXN | a carboxypeptidase Taq substrate + H2O => a proteinogenic amino acid + a peptide | cytosol | - | UNPIN0378CG0120 | -
Folatepolyglutamate(n) | a [protein] with C-terminal α-L-glutamate + H2O => a peptide + L-glutamate | cytosol | - | (UNPIN2599CG0010 and UNPIN0461CG0020) or (UNPIN0197CG0020) or (UNPIN1667CG0030) or (UNPIN0461CG0060) or (UNPIN2595CG0060) or (UNPIN1171CG0010) or (UNPIN2599CG0010 and UNPIN0461CG0060 and UNPIN0461CG0020) | -
3.4.21.92-RXN | a cathepsin X substrate + H2O => a peptide + an L-amino acid | cytosol | - | (UNPIN0749CG0040) or (UNPIN0052CG0210 and UNPIN0002CG0240) or (UNPIN0081CG0010) or (UNPIN0042CG0080) | -
rhomboid protease | H2O + type-1 transmembrane proteins => cleaved type-1 transmembrane proteins | cytosol | - | UNPIN0388CG0160 and UNPIN0388CG0110 | -
actase | a fibrin + H2O => a peptide + a peptide | cytosol | - | (UNPIN0440CG0130 and UNPIN1438CG0030 and UNPIN0927CG0010) or (UNPIN0020CG0650) or (UNPIN0566CG0070) or (UNPIN0138CG0060) or (UNPIN0308CG0180 and UNPIN0440CG0130 and UNPIN1438CG0030 and UNPIN0927CG0010) or (UNPIN0971CG0070) or (UNPIN0516CG0070 and UNPIN0516CG0110) or (UNPIN0535CG0010 and UNPIN0535CG0020 and UNPIN0535CG0090 and UNPIN2414CG0010 and UNPIN0535CG0040) or (UNPIN1161CG0040 and UNPIN0149CG0110) or (UNPIN0971CG0020 and UNPIN0488CG0110 and UNPIN0971CG0010) or (UNPIN1131CG0010 and UNPIN2181CG0010 and UNPIN1131CG0020 and UNPIN1161CG0020 and UNPIN1131CG0030 and UNPIN1161CG0010) or (UNPIN0535CG0080) or (UNPIN0470CG0110) or (UNPIN0094CG0010 and UNPIN2391CG0020) or (UNPIN0126CG0110) or (UNPIN0839CG0060) or (UNPIN0755CG0010) | -
Escherichia coli leader peptidase | a peptide with a leader sequence + H2O => a peptide + a leader sequence | cytosol | - | (UNPIN0133CG0380) or (UNPIN0010CG0360) or (UNPIN0026CG0600) or (UNPIN0046CG0090) | -
aminopeptidase C (Lactococcus lactis) [4] | a bleomycin + H2O => a deamido-bleomycin + ammonium | cytosol | - | UNPIN0425CG0020 | -
calcium-activated neutral protease II | H2O + a calpain-2 substrate => 2 a peptide + 2 H+ | cytosol | - | UNPIN0165CG0270 and UNPIN0021CG0750 | -
Smt3-protein conjugate proteinase | H2O + a small ubiquitin-like modifier (SUMO) propeptide => a mature small ubiquitin-like modifier (SUMO) peptide | cytosol | - | (UNPIN0455CG0050) or (UNPIN0003CG0140) or (UNPIN0045CG0140) or (UNPIN1119CG0030) or (UNPIN2571CG0010) or (UNPIN0301CG0160 and UNPIN0301CG0150) or (UNPIN0078CG0220) or (UNPIN0301CG0140) or (UNPIN0234CG0160) or (UNPIN0127CG0220) or (UNPIN0301CG0160) or (UNPIN0301CG0150) or (UNPIN2291CG0030) | -
chymosin | H2O + a chymosin substrate => 2 a peptide + 2 H+ | cytosol | - | (UNPIN0003CG0310) or (UNPIN0003CG0320) | -
Achromobacter iophagus collagenase | H2O + a collagen => 2 a peptide + 2 H+ | cytosol | - | UNPIN0569CG0020 | -
N-acetylmuramic acid L-alanine amidase | a lipid II + H2O => ditrans,octacis-undecaprenyldiphospho-N-acetyl-(N-acetylglucosaminyl)muramate + a peptidoglycan pentapeptide | cytosol | - | UNPIN1489CG0080 | -
IDE | an insulysin substrate + H2O => 2 a peptide + 2 H+ | cytosol | - | (UNPIN0072CG0340 and UNPIN0072CG0330) or (UNPIN1496CG0020 and UNPIN0255CG0010) or (UNPIN0072CG0340) or (UNPIN0184CG0010) or (UNPIN1496CG0010) | -
MPP | a mitochondrial preprotein including a mitochondrial targeting sequence + H2O => an MPP-processed mitochondrial protein + a peptide | cytosol | - | (UNPIN0014CG0240) or (UNPIN0030CG0240) or (UNPIN0492CG0010) or (UNPIN0379CG0040 and UNPIN0092CG0070) or (UNPIN0522CG0040) or (UNPIN0733CG0070) or (UNPIN0514CG0090) or (UNPIN0379CG0050) | -
MIP | an MPP-processed mitochondrial protein + H2O => an octapeptide + a fully-processed mitochondrial protein | cytosol | - | UNPIN0021CG0620 | -
N-formyl-L-methionylaminoacyl-tRNA amidohydrolase | H2O + an N-formyl-L-methionylaminoacyl-tRNA => a L-methionylaminoacyl-tRNA + formate | cytosol | - | UNPIN0089CG0280 | -
Formyl-L-methionyl peptide amidohydrolase | a [protein] N-terminal-formyl-L-methionine + H2O => an N-terminal L-methionyl-[protein] + formate | cytosol | - | UNPIN0089CG0280 | -
nitrilase | a nitrile + 2 H2O => a carboxylate + ammonium | cytosol | - | (UNPIN0060CG0310 and UNPIN0060CG0300) or (UNPIN0060CG0310) or (UNPIN1210CG0020) or (UNPIN0060CG0300) | -
P1,P4-Bis(5'-nucleosyl)-tetraphosphate nucleotidohydrolase | P1,P4-bis(5'-guanosyl) tetraphosphate + H2O => GTP + GMP + 2 H+ | cytosol | - | UNPIN0003CG0220 | -
DIPP | H2O + a pyrophosphate-containing inositol phosphate => phosphate + a myo-inositol-polyphosphate | cytosol | - | (UNPIN0286CG0090) or (UNPIN1962CG0010) or (UNPIN1239CG0030) or (UNPIN3324CG0010) or (UNPIN0326CG0010) | -
ATP phosphohydrolase (phospholipid-flipping) | a phospholipid [extracellular] + ATP [cytosol] + H2O [cytosol] => a phospholipid [cytosol] + ADP [cytosol] + phosphate [cytosol] + H+ [cytosol] | several | - | (UNPIN0004CG0200) or (UNPIN0109CG0240) or (UNPIN0369CG0100) or (UNPIN0175CG0180) or (UNPIN0167CG0010 and UNPIN1533CG0030 and UNPIN1898CG0010) or (UNPIN0134CG0340) or (UNPIN0454CG0110) | -
Potassium ABC transporter | H2O [cytosol] + K+ [extracellular] + ATP [cytosol] + H+ [cytosol] => ADP [cytosol] + phosphate [cytosol] + H+ [cytosol] + K+ [cytosol] | several | - | (UNPIN0765CG0050 and UNPIN0538CG0110) or (UNPIN0765CG0050) | -
Dipeptide transport via ABC system (ala-asp) | an oligopeptide [extracellular] + H2O [cytosol] + ATP [cytosol] => an oligopeptide [cytosol] + phosphate [cytosol] + ADP [cytosol] + H+ [cytosol] | several | - | (UNPIN0107CG0010 and UNPIN0623CG0040) or (UNPIN0150CG0140) or (UNPIN0150CG0170 and UNPIN0623CG0020 and UNPIN3108CG0010 and UNPIN0107CG0020 and UNPIN0107CG0010 and UNPIN1208CG0010 and UNPIN0623CG0040) | -
68000-M signalpeptide hydrolase | an oligopeptide + H2O => 2 a peptide | cytosol | - | (UNPIN0312CG0100) or (UNPIN0275CG0070) or (UNPIN0002CG0260) | -
68000-M signalpeptide hydrolase | H2O + an oligopeptide => 2 a peptide | cytosol | - | (UNPIN1123CG0020) or (UNPIN0267CG0110) | -
Fe3+-ABC transport | Fe3+ [extracellular] + ATP [cytosol] + H2O [cytosol] => Fe3+ [cytosol] + ADP [cytosol] + phosphate [cytosol] + H+ [cytosol] | several | - | UNPIN0198CG0230 | -
iron-cytochrome-c reductase | Fe3+ + a reduced c-type cytochrome <=> Fe2+ + an oxidized c-type cytochrome | cytosol | - | (UNPIN0021CG0240 and UNPIN0021CG0250) or (UNPIN0021CG0240) or (UNPIN0021CG0250) | -
RXN-12876 | L-ascorbate + 2 an oxidized c-type cytochrome => dehydroascorbate + 2 a reduced c-type cytochrome + 2 H+ | cytosol | - | - | -
apocytochrome c peroxidase | hydrogen peroxide + 2 a reduced c-type cytochrome + 2 H+ => 2 H2O + 2 an oxidized c-type cytochrome | cytosol | - | (UNPIN0182CG0160 and UNPIN2690CG0010) or (UNPIN0054CG0370) or (UNPIN0382CG0040 and UNPIN1988CG0010) or (UNPIN0012CG0260) or (UNPIN1269CG0040 and UNPIN0371CG0100) or (UNPIN2705CG0030 and UNPIN0487CG0100) or (UNPIN0032CG0240) or (UNPIN0382CG0040 and UNPIN0012CG0260 and UNPIN0054CG0370 and UNPIN1988CG0010) | -
L-galactonolactone dehydrogenase | L-galactono-1,4-lactone + 4 an oxidized c-type cytochrome => dehydroascorbate + 4 a reduced c-type cytochrome + 5 H+ | cytosol | - | (UNPIN0037CG0400 and UNPIN0037CG0380 and UNPIN0037CG0390) or (UNPIN0008CG0580) or (UNPIN0037CG0400 and UNPIN0037CG0390) or (UNPIN0037CG0380) | -
RXN-12862 | dehydroascorbate + H2O + H+ => dehydroascorbate (bicyclic form) | cytosol | - | - | -
dehydroascorbate hydrolase | dehydroascorbate (bicyclic form) => H+ + 2,3-didehydro-L-gulonate | cytosol | - | - | -
Fe(II):oxygen oxidoreductase | 4 Fe2+ + 4 H+ + dioxygen => 4 Fe3+ + 2 H2O | cytosol | - | (UNPIN0002CG0140 and UNPIN0002CG0510) or (UNPIN0539CG0070) | -
ATP phosphohydrolase (polyamine-importing) | a polyamine [extracellular] + H2O [cytosol] + ATP [cytosol] => a polyamine [cytosol] + phosphate [cytosol] + ADP [cytosol] + H+ [cytosol] | several | - | UNPIN0198CG0230 | -
ABC-type manganese transporter | ATP [cytosol] + H2O [cytosol] + Mn2+ [extracellular] => ADP [cytosol] + phosphate [cytosol] + H+ [cytosol] + Mn2+ [cytosol] | several | - | (UNPIN0531CG0060) or (UNPIN0531CG0070) | -
RXN-18154 | 4 Mn2+ + 2 dioxygen + 4 H2O => 4 MnIVO2 + 8 H+ | cytosol | - | (UNPIN0002CG0510) or (UNPIN0002CG0140 and UNPIN0002CG0510) | -
ABC-type guanine transporter | ATP [cytosol] + guanine [cytosol] + H2O [cytosol] => ADP [cytosol] + guanine [extracellular] + phosphate [cytosol] + H+ [cytosol] | several | - | UNPIN0071CG0250 and UNPIN2372CG0020 | -
ATP phosphohydrolase (peptide-exporting) | an antigen peptide [cytosol] + H2O [cytosol] + ATP [cytosol] => an antigen peptide [extracellular] + phosphate [cytosol] + ADP [cytosol] + H+ [cytosol] | several | - | (UNPIN0150CG0170 and UNPIN0623CG0020 and UNPIN3108CG0010 and UNPIN0107CG0020 and UNPIN0107CG0010 and UNPIN1208CG0010 and UNPIN0623CG0040) or (UNPIN0089CG0160) or (UNPIN0107CG0010 and UNPIN0623CG0040) or (UNPIN0089CG0160 and UNPIN0089CG0170) or (UNPIN0089CG0170) or (UNPIN0150CG0140) | -
Puromycin efflux  via ABC system | ATP [cytosol] + a xenobiotic [cytosol] + H2O [cytosol] => ADP [cytosol] + phosphate [cytosol] + a xenobiotic [extracellular] | several | - | (UNPIN0251CG0010) or (UNPIN1377CG0020) or (UNPIN0023CG0120) or (UNPIN1377CG0010 and UNPIN2365CG0010) or (UNPIN1115CG0050) | -
P-type proton-exporting transporter | H+ [cytosol] + ATP [cytosol] + H2O [cytosol] => 2 H+ [extracellular] + ADP [cytosol] + phosphate [cytosol] | several | - | (UNPIN0010CG0420) or (UNPIN0029CG0260) or (UNPIN0036CG0040) or (UNPIN0088CG0390) or (UNPIN0489CG0040) or (UNPIN0202CG0130) or (UNPIN0521CG0020) or (UNPIN0311CG0090) | -
ATP phosphohydrolase (Na+/K+-exchanging) | 2 K+ [extracellular] + 3 Na+ [cytosol] + H2O [cytosol] + ATP [cytosol] => phosphate [cytosol] + ADP [cytosol] + H+ [cytosol] + 2 K+ [cytosol] + 3 Na+ [extracellular] | several | - | (UNPIN0765CG0050) or (UNPIN0538CG0110) or (UNPIN0765CG0050 and UNPIN0538CG0110) | -
microtubule severing ATPase | a microtubule + ATP + H2O => an α/β tubulin heterodimer + ADP + phosphate + H+ | cytosol | - | (UNPIN1115CG0040) or (UNPIN0225CG0120) or (UNPIN0019CG0360) or (UNPIN0072CG0140) | -
D-dopachrome carboxy-lyase | D-dopachrome + H+ => 5,6-dihydroxyindole + CO2 | cytosol | - | (UNPIN0260CG0040) or (UNPIN0280CG0190) | -
1-Aminocyclopropane-1-carboxylate endolyase (deaminating) | 1-aminocyclopropane-1-carboxylate + H2O => 2-oxobutanoate + ammonium | cytosol | - | UNPIN0092CG0210 | -
(R)-2-hydroxybutanoate dehydrogenase (NADP+) | (R)-2-hydroxybutanoate + NADP+ <=> 2-oxobutanoate + NADPH + H+ | cytosol | - | UNPIN0175CG0120 | -
N-cyclohexylformamide hydro-lyase | H2O + cyclohexyl-isocyanide => N-cyclohexylformamide | cytosol | - | UNPIN0124CG0200 | -
Protein disulfide isomerase | a protein with incorrect disulfide bonds => a protein with correct disulfide bonds | cytosol | - | (UNPIN0345CG0120) or (UNPIN0318CG0060) or (UNPIN1005CG0110 and UNPIN1606CG0010) or (UNPIN0398CG0070) or (UNPIN0729CG0040) or (UNPIN0091CG0270) or (UNPIN0244CG0120) or (UNPIN0217CG0080) or (UNPIN0090CG0340) or (UNPIN0065CG0220) or (UNPIN0398CG0050) or (UNPIN0196CG0200) or (UNPIN0320CG0110) or (UNPIN0069CG0240) or (UNPIN0467CG0040) or (UNPIN0798CG0040) or (UNPIN0002CG0470) or (UNPIN0065CG0220 and UNPIN0398CG0070) or (UNPIN0398CG0050 and UNPIN0065CG0220 and UNPIN0398CG0070) or (UNPIN0165CG0070 and UNPIN0165CG0060) or (UNPIN0024CG0550) or (UNPIN0827CG0020) or (UNPIN0388CG0060) or (UNPIN0013CG0310) or (UNPIN0295CG0240) | -
DNA topoisomerase (ATP-hydrolysing) | a double stranded DNA + ATP => a negatively supercoiled DNA + ADP + phosphate | cytosol | - | (UNPIN0023CG0080 and UNPIN3226CG0010) or (UNPIN0844CG0020) or (UNPIN0406CG0080 and UNPIN0844CG0020) or (UNPIN1094CG0070) or (UNPIN0406CG0080) or (UNPIN0355CG0100) or (UNPIN0032CG0360) or (UNPIN0332CG0040) | -
DNA topoisomerase type I (single strand cut, ATP-independent) | a negatively supercoiled DNA => a relaxed DNA | cytosol | - | (UNPIN0844CG0020) or (UNPIN0105CG0040) or (UNPIN1094CG0070) or (UNPIN0406CG0080) or (UNPIN0622CG0030) or (UNPIN0032CG0360) or (UNPIN0406CG0080 and UNPIN0844CG0020) or (UNPIN0355CG0100) | -
TTL | ATP + detyrosinated α-tubulin + L-tyrosine => tyrosinated α-tubulin + ADP + phosphate + H+ | cytosol | - | UNPIN2281CG0010 | -
Asn-tRNAAsn:L-glutamine amido-ligase (ADP-forming) | L-glutamine + an L-aspartyl-[tRNAAsn] + ATP + H2O => H+ + L-glutamate + an L-asparaginyl-[tRNAAsn] + phosphate + ADP | cytosol | - | (UNPIN0025CG0360) or (UNPIN0107CG0170) or (UNPIN0234CG0140) or (UNPIN0840CG0050) or (UNPIN0213CG0020) or (UNPIN0059CG0100) | -
L-asparaginyl-tRNAasn hydrolase | an L-asparaginyl-[tRNAAsn] + H2O => L-asparagine + tRNAAsn + H+ | cytosol | - | (UNPIN0062CG0140) or (UNPIN0104CG0130) or (UNPIN0855CG0070) or (UNPIN1077CG0040 and UNPIN1298CG0040) or (UNPIN0157CG0020) or (UNPIN0344CG0100) | -
6.3.5.7-RXN | L-glutamine + an L-glutamyl-[tRNAGln] + ATP + H2O => ADP + L-glutamate + an L-glutaminyl-[tRNAGln] + phosphate + H+ | cytosol | - | (UNPIN0107CG0170) or (UNPIN0234CG0140) or (UNPIN0025CG0360) or (UNPIN0840CG0050) or (UNPIN0059CG0100) or (UNPIN0213CG0020) | -
Nickel-ABC transport | ATP [cytosol] + Ni2+ [extracellular] + H2O [cytosol] => phosphate [cytosol] + Ni2+ [cytosol] + ADP [cytosol] + H+ [cytosol] | several | - | UNPIN0198CG0230 | -
Spermidine-ABC transport | ATP [cytosol] + spermidine [extracellular] + H2O [cytosol] => ADP [cytosol] + phosphate [cytosol] + spermidine [cytosol] + H+ [cytosol] | several | - | UNPIN0198CG0230 | -
[eIF5A-precursor]-lysine:spermidine 4-aminobutyltransferase (propane-1,3-diamine-forming) | spermidine + an [eIF5A-precursor]-lysine => an [eIF5A-precursor]-deoxyhypusine + propane-1,3-diamine + H+ | cytosol | - | UNPIN0004CG1010 | -
ACL5 | S-adenosyl 3-(methylsulfanyl)propylamine + spermidine => S-methyl-5'-thioadenosine + thermospermine + H+ | cytosol | - | UNPIN0001CG1420 | -
Putrescine-ABC transport | ATP [cytosol] + putrescine [extracellular] + H2O [cytosol] => ADP [cytosol] + phosphate [cytosol] + putrescine [cytosol] + H+ [cytosol] | several | - | UNPIN0198CG0230 | -
Carbamoyl-phosphate:putrescine carbamoyltransferase | putrescine + carbamoyl phosphate <=> H+ + phosphate + N-carbamoylputrescine | cytosol | - | UNPIN0576CG0100 | -
Thiosulfate-ABC transport | ATP [cytosol] + thiosulfate [extracellular] + H2O [cytosol] => ADP [cytosol] + phosphate [cytosol] + thiosulfate [cytosol] + H+ [cytosol] | several | - | UNPIN0198CG0230 | -
Sulfate-ABC transport | ATP [cytosol] + sulfate [extracellular] + H2O [cytosol] => ADP [cytosol] + sulfate [cytosol] + phosphate [cytosol] + H+ [cytosol] | several | - | UNPIN0198CG0230 | -
Acetylcholine aectylhydrolase | H2O + acetylcholine => H+ + acetate + choline | cytosol | - | UNPIN0005CG0370 | -
N-acylpeptide hydrolase | an N-acylated peptide + H2O => an N-acylated amino acid + a peptide | cytosol | - | (predicted_SJ02307_vs_LG05) or (predicted_D_herbacea_M_contig54_12550_1_vs_LG05) or (predicted_S_polyschides_M_contig3882_12091_1_vs_LG05) or (predicted_H_elongata_contig87238_16268_1_vs_LG05) or (predicted_S_latissima_F_contig49_12392_1_vs_LG05) or (predicted_H_elongata_contig103954_332_1_vs_LG05) or (predicted_Ecto_sp13_S_contig3448_11496_1_vs_LG05) or (predicted_Ecto_sp2_M_contig1509_3396_1_vs_LG05) or (predicted_S_dermatodea_contig6155_14142_1_vs_LG05) or (predicted_D_dudresnayi_contig4486_18920_1_vs_LG05) | -
1-Palmitoylglycerol-3-phosphate:NADP+ oxidoreductase | 1-palmitoylglycerone 3-phosphate + NADPH + H+ => 1-palmitoyl-sn-glycerol 3-phosphate + NADP+ | cytosol | - | (predicted_S_latissima_F_contig1219_1686_1_vs_LG15) or (predicted_H_paniculata_contig2306_6193_1_vs_LG15) or (predicted_S_rigidula_F_contig6247_3_1_vs_LG15) | -
1,3-diphosphoglycerate phosphatase | H2O + an acyl phosphate => phosphate + a carboxylate + H+ | cytosol | - | UNPIN0110CG0140 | -
3-acylpyruvate acylhydrolase | a 3-acylpyruvate + H2O => a carboxylate + pyruvate + H+ | cytosol | - | UNPIN0477CG0030 and UNPIN2744CG0020 | -
ATP pyrophosphate-lyase (cyclizing) | ATP => cyclic-AMP + diphosphate | cytosol | - | (UNPIN0210CG0040) or (UNPIN0138CG0050) or (UNPIN0188CG0050 and UNPIN0155CG0030) or (UNPIN1330CG0040 and UNPIN0804CG0090 and UNPIN1812CG0020 and UNPIN1330CG0050 and UNPIN1392CG0010 and UNPIN1812CG0030) or (UNPIN2346CG0020) or (UNPIN1812CG0020 and UNPIN1392CG0010 and UNPIN1330CG0050) or (UNPIN0037CG0480 and UNPIN0038CG0010) or (UNPIN0430CG0140) | -
Adenosine 3',5'-phosphate 5'-nucleotidohydrolase | cyclic-AMP + H2O => H+ + AMP | cytosol | - | (UNPIN0700CG0020) or (UNPIN0151CG0030) or (UNPIN0504CG0040) or (UNPIN0119CG0040) or (UNPIN0443CG0080) | -
adenylylsulfatase | adenosine 5'-phosphosulfate + H2O => AMP + 2 H+ + sulfate | cytosol | - | (UNPIN0197CG0020) or (UNPIN0052CG0070 and UNPIN0052CG0080) or (UNPIN0052CG0070 and UNPIN0052CG0060 and UNPIN0052CG0080) or (UNPIN0509CG0140) | -
ADP aminohydrolase | ADP + H2O + H+ <=> IDP + ammonium | cytosol | - | UNPIN0032CG0710 | -
ADP-sugar diphosphatase | an ADP-sugar + H2O => AMP + an α-D-aldose 1-phosphate + 2 H+ | cytosol | - | UNPIN0061CG0280 | -
ACID-PHOSPHATASE-RXN | a phosphate monoester + H2O => an alcohol + phosphate | cytosol | - | (UNPIN1300CG0010) or (UNPIN0035CG0220) or (UNPIN0515CG0030 and UNPIN1902CG0010) or (UNPIN1816CG0010) or (UNPIN0197CG0060) or (UNPIN0161CG0220) | -
Aliphatic-amine oxidase | an aliphatic amine + H2O + dioxygen => an aldehyde + ammonium + hydrogen peroxide | cytosol | - | (UNPIN0539CG0010) or (UNPIN0085CG0280) or (UNPIN0579CG0030) or (UNPIN0084CG0330) | -
Acylase I | an N-acylated aliphatic-L-amino acid + H2O => a carboxylate + an aliphatic L-amino acid | cytosol | - | (UNPIN0051CG0310) or (UNPIN0501CG0020) | -
N-substituted aminoacyl transfer RNA hydrolase | H2O + an N-modified aminoacyl-[tRNA] => an uncharged tRNA + an N-modified amino acid + H+ | cytosol | - | (UNPIN0062CG0140) or (UNPIN0855CG0070) or (UNPIN1077CG0040 and UNPIN1298CG0040) or (UNPIN0104CG0130) or (UNPIN0157CG0020) or (UNPIN0344CG0100) | -
adenosine-diphosphatase | ATP + 2 H2O => AMP + 2 phosphate + 2 H+ | cytosol | - | (UNPIN0655CG0040) or (UNPIN0559CG0040) or (UNPIN0020CG0750) or (UNPIN0008CG0560) | -
3'-phosphoadenylyl-sulfate:amine N-sulfotransferase | 3'-phosphoadenylyl-sulfate + a primary amine => adenosine 3',5'-bisphosphate + a sulfamate + H+ | cytosol | - | UNPIN0276CG0080 | -
A-esterase | a phenyl acetate + H2O => a phenol + acetate + H+ | cytosol | - | UNPIN0003CG0370 | -
UDP glucosyltransferase (ambiguous) | UDP-α-D-glucose + a phenol => UDP + an aryl β-D-glucoside + H+ | cytosol | - | (UNPIN0080CG0190) or (UNPIN0487CG0070) or (UNPIN0407CG0010) or (UNPIN0028CG0020 and UNPIN0546CG0080 and UNPIN0028CG0010) or (UNPIN0357CG0080) or (UNPIN1263CG0010) or (UNPIN0104CG0130) or (UNPIN0266CG0150) or (UNPIN0062CG0270) or (UNPIN0180CG0280) or (UNPIN0749CG0060) or (UNPIN0546CG0070) | -
4-methylumbelliferyl sulfatase | an aryl sulfate + H2O => H+ + a phenol + sulfate | cytosol | - | (UNPIN0124CG0010) or (UNPIN0793CG0040) or (UNPIN0005CG0150 and UNPIN0005CG0190 and UNPIN0665CG0010 and UNPIN0005CG0130 and UNPIN3342CG0010) or (UNPIN0953CG0030) or (UNPIN0010CG0020) or (UNPIN0005CG0120 and UNPIN0005CG0160 and UNPIN0015CG0010 and UNPIN0015CG0030 and UNPIN3347CG0010) or (UNPIN0277CG0060) or (UNPIN0010CG0060) or (UNPIN0304CG0150) or (UNPIN0067CG0240) or (UNPIN0005CG0180) or (UNPIN0588CG0100 and UNPIN0034CG0010) or (UNPIN0953CG0030 and UNPIN0793CG0040) | -
ADP:ATP adenylyltransferase | H+ + ATP + ADP <=> phosphate + P1,P4-bis(5'-adenosyl) tetraphosphate | cytosol | - | predicted_S_latissima_F_contig139_2875_1_vs_LG01 | -
P1,P4-Bis(5'-nucleosyl)-tetraphosphate nucleotidebisphosphohydrolase | H2O + P1,P4-bis(5'-adenosyl) tetraphosphate => 2 H+ + 2 ADP | cytosol | - | UNPIN0045CG0240 | -
ATP aminohydrolase | ATP + H2O + H+ <=> ammonium + ITP | cytosol | - | UNPIN0032CG0710 | -
biotinidase | biotin amide + H2O => biotin + ammonium | cytosol | - | UNPIN2040CG0020 and UNPIN3066CG0010 and UNPIN1073CG0010 and UNPIN0538CG0020 | -
biotin-[propionyl-CoA-carboxylase (ATP-hydrolysing)] ligase | ATP + biotin + apo-[propionyl-CoA:carbon-dioxide ligase (ADP-forming)] => AMP + diphosphate + [propionyl-CoA:carbon-dioxide ligase (ADP-forming)] | cytosol | - | (predicted_E_fasciculatus_M_contig504_14231_1_vs_LG04) or (predicted_H_elongata_contig168570_4272_1_vs_LG04) or (predicted_F_mitchelliae_contig1426_2684_1_vs_LG04) or (predicted_Ecto_sp13_S_contig25524_8816_1_vs_LG04) | -
Biotin:apo-[3-methylcrotonoyl-CoA:carbon-dioxide ligase | a [3-methylcrotonoyl-CoA-carboxylase]-L-lysine + biotin + ATP => a [methylcrotonoyl-CoA carboxylase]-biotin-N6-L-lysine + diphosphate + AMP + H+ | cytosol | - | (predicted_E_fasciculatus_M_contig504_14231_1_vs_LG04) or (predicted_H_elongata_contig168570_4272_1_vs_LG04) or (predicted_F_mitchelliae_contig1426_2684_1_vs_LG04) or (predicted_Ecto_sp13_S_contig25524_8816_1_vs_LG04) | -
biotin-[methylmalonyl-CoA-carboxyltransferase] ligase | an apo-[methylmalonyl-CoA:pyruvate carboxytransferase] + biotin + ATP => AMP + a holo-[methylmalonyl-CoA:pyruvate carboxytransferase] + diphosphate | cytosol | - | (predicted_E_fasciculatus_M_contig504_14231_1_vs_LG04) or (predicted_H_elongata_contig168570_4272_1_vs_LG04) or (predicted_F_mitchelliae_contig1426_2684_1_vs_LG04) or (predicted_Ecto_sp13_S_contig25524_8816_1_vs_LG04) | -
bis(5'-adenosyl)-triphosphatase | P1,P3-bis(5'-adenosyl) triphosphate + H2O => 2 H+ + AMP + ADP | cytosol | - | UNPIN0060CG0310 and UNPIN0060CG0300 | -
ATP:cobinamide Cobeta-adenosyltransferase | 2 ATP + 2 cob(II)inamide + a [reduced flavoprotein] => 2 adenosylcobinamide + 2 triphosphate + an [oxidized flavoprotein] + 2 H+ | cytosol | - | UNPIN0579CG0050 | -
Triphosphate phosphohydrolase | H2O + triphosphate => phosphate + diphosphate | cytosol | - | UNPIN0001CG1410 | -
ALR3 | a secondary alcohol + NADP+ <=> a ketone + NADPH + H+ | cytosol | - | (UNPIN0456CG0060 and UNPIN0456CG0050) or (UNPIN2803CG0010) or (UNPIN0227CG0030 and UNPIN1855CG0020) or (UNPIN0074CG0170 and UNPIN0009CG0530) or (UNPIN0456CG0050) or (UNPIN0456CG0060) or (UNPIN1855CG0020) or (UNPIN2803CG0010 and UNPIN0074CG0170 and UNPIN0009CG0530) | -
Palmitoyl-CoA:L-carnitine O-palmitoyltransferase | palmitoyl-CoA + L-carnitine <=> O-palmitoyl-L-carnitine + CoA | cytosol | - | (UNPIN0557CG0160) or (UNPIN0201CG0230) or (UNPIN0001CG1310) | -
S-Adenosyl-L-methionine:carnosine N-methyltransferase | S-adenosyl-L-methionine + carnosine => H+ + S-adenosyl-L-homocysteine + anserine | cytosol | - | (UNPIN0113CG0180) or (UNPIN0040CG0580) or (UNPIN0040CG0590) or (UNPIN0113CG0180 and UNPIN0040CG0590 and UNPIN0040CG0580) | -
COMT I | S-adenosyl-L-methionine + a catechol => a guaiacol + S-adenosyl-L-homocysteine + H+ | cytosol | - | (UNPIN0532CG0040 and UNPIN0532CG0030 and UNPIN0532CG0020) or (UNPIN0532CG0030 and UNPIN0532CG0020) | -
CDPglycerol phosphoglycerohydrolase | CDP-glycerol + H2O => 2 H+ + sn-glycerol 3-phosphate + CMP | cytosol | - | UNPIN0281CG0050 | -
glycerol-3-phosphate dehydrogenase (ubiquinone-8) | sn-glycerol 3-phosphate + ubiquinone-8 => ubiquinol-8 + glycerone phosphate | cytosol | - | (UNPIN1681CG0020) or (UNPIN0020CG0270) or (UNPIN0248CG0100) | -
RXN-19916 | D-sedoheptulose 1-phosphate <=> glycerone phosphate + D-erythrose | cytosol | - | (UNPIN1258CG0050) or (UNPIN0384CG0130) or (UNPIN0059CG0310) or (UNPIN0294CG0050) or (UNPIN0001CG1430) or (UNPIN0026CG0150) or (UNPIN2315CG0030) or (UNPIN1159CG0030 and UNPIN1492CG0040) or (UNPIN0211CG0270) or (UNPIN1159CG0030 and UNPIN1258CG0050 and UNPIN1492CG0040) or (UNPIN1976CG0010) | -
RXN-21405 | menaquinone-9 + sn-glycerol 3-phosphate => menaquinol-9 + glycerone phosphate | cytosol | - | (UNPIN0020CG0270) or (UNPIN1681CG0020) or (UNPIN0248CG0100) | -
sn-glycerol 3-phosphate:ubiquinone oxidoreductase | sn-glycerol 3-phosphate + ubiquinone-6 => ubiquinol-6 + glycerone phosphate | cytosol | - | (UNPIN1681CG0020) or (UNPIN0020CG0270) or (UNPIN0248CG0100) | -
flavanone lyase (decyclizing) | a chalcone <=> a flavanone | cytosol | - | UNPIN0892CG0030 | -
BtChoEase | an acylcholine + H2O => choline + a carboxylate + H+ | cytosol | - | (UNPIN2665CG0020 and UNPIN0421CG0060) or (UNPIN0005CG0370) or (UNPIN2665CG0010 and UNPIN2665CG0020 and UNPIN0421CG0060) | -
2',3'-cyclic-nucleotide 2'-phosphodiesterase | a ribonucleoside 2',3'-cyclic phosphate + H2O => a ribonucleoside 3'-phosphate + H+ | cytosol | - | UNPIN0281CG0050 | -
3'-nucleotidase | a ribonucleoside 3'-phosphate + H2O => a ribonucleoside + phosphate | cytosol | - | UNPIN0449CG0120 | -
(2S,3R)-aldose dehydrogenase | a D-threo-aldose + NAD+ <=> a (2S,3R)-aldono-1,5-lactone + NADH + H+ | cytosol | - | UNPIN0079CG0110 and UNPIN0079CG0090 | -
D-Cysteine sulfide-lyase (deaminating) | H2O + D-cysteine => hydrogen sulfide + ammonium + pyruvate | cytosol | - | (UNPIN0020CG0610 and UNPIN0020CG0600) or (UNPIN0020CG0600) or (UNPIN0020CG0610) or (UNPIN0092CG0210) | -
2,4-dienoyl-CoA reductase (NADPH) | (2E,4Z)-deca-2,4-dienoyl-CoA + NADPH + H+ => (2E)-dec-2-enoyl-CoA + NADP+ | cytosol | - | (UNPIN0496CG0080) or (UNPIN0053CG0370) or (UNPIN0001CG0840) | -
D-serine ammonia-lyase | D-serine => pyruvate + ammonium | cytosol | - | UNPIN0854CG0060 and UNPIN2340CG0040 and UNPIN0156CG0250 | -
endopolyphosphatase | a polyphosphate + H2O <=> an oligophosphate | cytosol | - | UNPIN0286CG0090 | -
3'-phosphoadenosine-5'-phosphosulfate-cerebroside sulfotransferase | 3'-phosphoadenylyl-sulfate + a cerebroside => a sulfatide + adenosine 3',5'-bisphosphate + H+ | cytosol | - | (UNPIN1162CG0030 and UNPIN0728CG0080 and UNPIN1162CG0040 and UNPIN0848CG0050 and UNPIN1162CG0020 and UNPIN0572CG0020 and UNPIN1162CG0010) or (UNPIN0072CG0040) or (UNPIN0620CG0060) or (UNPIN1752CG0010) or (UNPIN2471CG0010 and UNPIN0240CG0350 and UNPIN2846CG0020) or (UNPIN0454CG0070) or (UNPIN0046CG0230) or (UNPIN2834CG0010 and UNPIN2900CG0010 and UNPIN0381CG0010) or (UNPIN0728CG0080 and UNPIN1162CG0040 and UNPIN0848CG0050 and UNPIN1162CG0020 and UNPIN0572CG0020 and UNPIN1162CG0010) or (UNPIN2900CG0010 and UNPIN0381CG0010) or (UNPIN2420CG0010 and UNPIN0249CG0020 and UNPIN0447CG0020 and UNPIN2514CG0010) or (UNPIN0238CG0100) or (UNPIN1162CG0030) or (UNPIN0454CG0070 and UNPIN0620CG0060 and UNPIN2471CG0010 and UNPIN2846CG0020 and UNPIN0240CG0350) or (UNPIN0072CG0030) | -
(5-L-glutamyl)-peptide:amino-acid 5-glutamyltransferase | a 5-L-glutamyl-[peptide] + an amino acid => an α-(5-L-glutamyl)-amino acid + a peptide + 2 H+ | cytosol | - | UNPIN1009CG0030 and UNPIN1365CG0010 and UNPIN2223CG0020 and UNPIN1009CG0040 and UNPIN2223CG0010 | -
alpha-D-Glucose 6-phosphate ketol-isomerase | α-D-glucose 6-phosphate <=> β-D-glucose 6-phosphate | cytosol | - | (UNPIN0042CG0070) or (UNPIN0013CG0740) or (UNPIN0009CG0140) | -
1D-myo-inositol-3-phosphate lyase (isomerizing) | β-D-glucose 6-phosphate => 1D-myo-inositol 3-monophosphate | cytosol | - | (UNPIN0144CG0070) or (UNPIN0144CG0080 and UNPIN0144CG0070) or (UNPIN0144CG0080) | -
D-Glucosyl-N-acylsphingosine glucohydrolase | a β-D-glucosyl-N-acylsphingosine + H2O => a sphingosine ceramide + D-glucopyranose | cytosol | - | UNPIN0001CG0810 | -
Amylomaltase (maltotetraose) | maltopentaose + D-glucopyranose <=> maltotetraose + maltose | cytosol | - | (UNPIN0524CG0080) or (UNPIN0524CG0070) | -
Amylomaltase (maltopentaose) | maltohexaose + D-glucopyranose <=> maltopentaose + maltose | cytosol | - | (UNPIN0524CG0080) or (UNPIN0524CG0070) | -
alpha-1,4-glucosidase | maltopentaose + H2O => maltotetraose + D-glucopyranose | cytosol | - | (UNPIN0485CG0020) or (UNPIN0319CG0050) or (UNPIN2151CG0010) | -
RXN-16374 | a sphingosine ceramide + dioxygen + 2 a ferrocytochrome b5 + 2 H+ => a (4E,8E)-sphinga-4,8-dienine ceramide + 2 a ferricytochrome b5 + 2 H2O | cytosol | - | (UNPIN0246CG0120) or (UNPIN0364CG0070) | -
NADH 5alpha-reductase | NADH + 2 a ferricytochrome b5 => 2 a ferrocytochrome b5 + NAD+ + H+ | cytosol | - | (UNPIN0021CG0240) or (UNPIN0037CG0220) or (UNPIN0021CG0250) or (UNPIN1685CG0030 and UNPIN1179CG0030) or (UNPIN0022CG0080) or (UNPIN0528CG0020) or (UNPIN2284CG0010 and UNPIN0522CG0030) or (UNPIN0021CG0240 and UNPIN0021CG0250) or (UNPIN0037CG0230) or (UNPIN0037CG0220 and UNPIN0037CG0230) or (UNPIN0111CG0090 and UNPIN1235CG0040) or (UNPIN0038CG0480) | -
Cro-PG | an acyl-CoA + 2 a ferrocytochrome b5 + dioxygen + 2 H+ => an (11Z)-enoyl-CoA + 2 a ferricytochrome b5 + 2 H2O | cytosol | - | UNPIN0166CG0070 | -
RXN-16378 | a Δ7-sterol + dioxygen + 2 a ferrocytochrome b5 + 2 H+ <=> a Δ5,7-sterol + 2 H2O + 2 a ferricytochrome b5 | cytosol | - | (UNPIN0088CG0370) or (UNPIN0284CG0130) | -
C-4 methylsterol oxidase | 4,4-dimethyl-5α-cholest-7-en-3β-ol + 3 dioxygen + 6 a ferrocytochrome b5 + 5 H+ => 3β-hydroxy-4β-methyl-5α-cholest-7-ene-4α-carboxylate + 6 a ferricytochrome b5 + 4 H2O | cytosol | - | UNPIN0655CG0130 and UNPIN0018CG0440 | -